MapMan bin: Chromatin organisation > nucleosome remodeling
Species: Cenchrus purpureus
Database: MapMan bin assignment (PLAZA 5.0)
Identifier: 12.4
Parent bin: Chromatin organisation
Child terms with annotated genes: Chromatin organisation > nucleosome remodeling > SWI/SNF chromatin remodeling complexes (67); Chromatin organisation > nucleosome remodeling > ISWI chromatin remodeling complexes (47); Chromatin organisation > nucleosome remodeling > INO80 chromatin remodeling complex (14); Chromatin organisation > nucleosome remodeling > SWR1 chromatin remodeling complex (22); Chromatin organisation > nucleosome remodeling > ALC1 chromatin remodeling complex (1); Chromatin organisation > nucleosome remodeling > ETL1 chromatin remodeling complex (3); Chromatin organisation > nucleosome remodeling > CHD chromatin remodeling activities (7); Chromatin organisation > nucleosome remodeling > other chromatin remodeling activities (39)

Chromatin organisation > nucleosome remodeling > SWI/SNF chromatin remodeling complexes (67):
GWHGAORA002450, GWHGAORA004357, GWHGAORA004393, GWHGAORA004579, GWHGAORA005140, GWHGAORA005241, GWHGAORA005285, GWHGAORA006965, GWHGAORA007325, GWHGAORA007929, GWHGAORA007930, GWHGAORA008601, GWHGAORA011160, GWHGAORA011180, GWHGAORA013818, GWHGAORA015718, GWHGAORA016628, GWHGAORA018147, GWHGAORA019457, GWHGAORA019530, GWHGAORA019677, GWHGAORA020646, GWHGAORA022572, GWHGAORA023232, GWHGAORA023294,
GWHGAORA024201, GWHGAORA024877, GWHGAORA025727, GWHGAORA025923, GWHGAORA026712, GWHGAORA028098, GWHGAORA028302, GWHGAORA029522, GWHGAORA029570, GWHGAORA033819, GWHGAORA033846, GWHGAORA035373, GWHGAORA039435, GWHGAORA039456, GWHGAORA040358, GWHGAORA040409, GWHGAORA041128, GWHGAORA042660, GWHGAORA042685, GWHGAORA043891, GWHGAORA047836, GWHGAORA047837, GWHGAORA048470, GWHGAORA049006, GWHGAORA050166,
GWHGAORA050878, GWHGAORA051051, GWHGAORA051162, GWHGAORA052403, GWHGAORA052823, GWHGAORA054081, GWHGAORA054287, GWHGAORA055047, GWHGAORA056610, GWHGAORA056980, GWHGAORA058700, GWHGAORA059654, GWHGAORA060315, GWHGAORA061403, GWHGAORA061474, GWHGAORA062054, GWHGAORA062068

Chromatin organisation > nucleosome remodeling > ISWI chromatin remodeling complexes (47):
- GWHGAORA043532
- GWHGAORA033881
- GWHGAORA040437
- GWHGAORA008045
- GWHGAORA049854
- GWHGAORA020079
- GWHGAORA061727
- GWHGAORA005869
- GWHGAORA018672
- GWHGAORA048418
- GWHGAORA040548
- GWHGAORA047048
- GWHGAORA037059
- GWHGAORA059424
- GWHGAORA037044
- GWHGAORA022917
- GWHGAORA051958
- GWHGAORA007390
- GWHGAORA042918
- GWHGAORA016343
- GWHGAORA005496
- GWHGAORA044274
- GWHGAORA001975
- GWHGAORA009354
- GWHGAORA064914
- GWHGAORA032774
- GWHGAORA059188
- GWHGAORA020099
- GWHGAORA003875
- GWHGAORA047711
- GWHGAORA048181
- GWHGAORA038825
- GWHGAORA007648
- GWHGAORA012083
- GWHGAORA047003
- GWHGAORA043511
- GWHGAORA040430
- GWHGAORA032113
- GWHGAORA005460
- GWHGAORA010604
- GWHGAORA024017
- GWHGAORA050507
- GWHGAORA001976
- GWHGAORA032114
- GWHGAORA036569
- GWHGAORA001964
- GWHGAORA012102

Chromatin organisation > nucleosome remodeling > INO80 chromatin remodeling complex (14):
GWHGAORA043644, GWHGAORA027555, GWHGAORA041356, GWHGAORA035077, GWHGAORA050424, GWHGAORA020217, GWHGAORA020199, GWHGAORA014119, GWHGAORA032692, GWHGAORA020891, GWHGAORA063535, GWHGAORA014149, GWHGAORA033480, GWHGAORA055983

Chromatin organisation > nucleosome remodeling > SWR1 chromatin remodeling complex (22):
- GWHGAORA003717
- GWHGAORA003737
- GWHGAORA006481
- GWHGAORA007891
- GWHGAORA013948
- GWHGAORA015158
- GWHGAORA015699
- GWHGAORA020711
- GWHGAORA024863
- GWHGAORA025900
- GWHGAORA025936
- GWHGAORA026362
- GWHGAORA035425
- GWHGAORA038675
- GWHGAORA045380
- GWHGAORA047880
- GWHGAORA049337
- GWHGAORA054120
- GWHGAORA054623
- GWHGAORA054635
- GWHGAORA058678
- GWHGAORA060298

Chromatin organisation > nucleosome remodeling > ALC1 chromatin remodeling complex (1):
- GWHGAORA054100

Chromatin organisation > nucleosome remodeling > ETL1 chromatin remodeling complex (3):
GWHGAORA062680, GWHGAORA021824, GWHGAORA062664

Chromatin organisation > nucleosome remodeling > CHD chromatin remodeling activities (7):
GWHGAORA007061, GWHGAORA049844, GWHGAORA007035, GWHGAORA053340, GWHGAORA017105, GWHGAORA005827, GWHGAORA048721

Chromatin organisation > nucleosome remodeling > other chromatin remodeling activities (39):
GWHGAORA003373, GWHGAORA004093, GWHGAORA005916, GWHGAORA006108, GWHGAORA006176, GWHGAORA006374, GWHGAORA006966, GWHGAORA018176, GWHGAORA018184, GWHGAORA018647, GWHGAORA020827, GWHGAORA021243, GWHGAORA021244, GWHGAORA021271, GWHGAORA021272, GWHGAORA023854, GWHGAORA029662, GWHGAORA030175, GWHGAORA033225, GWHGAORA038333, GWHGAORA039060, GWHGAORA041746, GWHGAORA045026, GWHGAORA045039, GWHGAORA046254,
GWHGAORA048461, GWHGAORA049005, GWHGAORA049451, GWHGAORA049702, GWHGAORA049746, GWHGAORA049971, GWHGAORA051978, GWHGAORA052372, GWHGAORA060836, GWHGAORA061372, GWHGAORA063242, GWHGAORA063244, GWHGAORA063263, GWHGAORA063750
